Protein modification > acetylation > NatA N-terminal acetylase complex > auxiliary component NAA15
Solanum tuberosum, MapMan bin assignment (PLAZA 5.0)

Identifier: 18.2.1.2
Parent bin: Protein modification > acetylation > NatA N-terminal acetylase complex

Genes assigned to this bin (1):
- LOC102599994 (N-alpha-acetyltransferase 15, NatA auxiliary subunit-like)
